# RNA biosynthesis > DNA-dependent RNA polymerase (Pol) complexes > Pol II catalytic components > subunit 1

Organism: Calamus simplicifolius
Source: MapMan bin assignment (PLAZA 5.0)

Genes assigned to this bin (2):
- CALSI_Maker00009518
- CALSI_Maker00031670

Identifier: 15.1.2.1
Parent bin: RNA biosynthesis > DNA-dependent RNA polymerase (Pol) complexes > Pol II catalytic components
